Cellulose degradation in Phellinidium pouzarii

Class: Glycan metabolism. Proteins placed by automatic annotation (unreviewed entries).

Other members. Genes: EW145_g3920 (A0A4S4L5K6)
